One subsystem of EMBL GEMs Prevotella pallens ATCC 700821, a genome-scale metabolic model of Prevotella pallens ATCC 700821: 5 reactions and 3 genes.
The model file names no subsystems; reactions are grouped by the subsystem or pathway that their identifiers have in BiGG, VMH, KEGG or MetaCyc, so a group may be only a fragment of its pathway.

reaction | equation | compartment | EC | gene rule | PMID
Malate synthase | Acetyl-CoA + Glyoxylate + H2O => CoA + H+ + L-Malate | cytosol | 2.3.3.9 | - | -
Malic enzyme (NADP) | L-Malate + NADP+ => CO2 + NADPH + Pyruvate | cytosol | 1.1.1.40 | WP_006044706.1 | -
Inorganic diphosphatase | H2O + Diphosphate => H+ + 2 Phosphate | cytosol | 3.6.1.1 | WP_006044365.1 | -
Inorganic triphosphatase | H2O + Inorganic triphosphate => H+ + Phosphate + Diphosphate | cytosol | 3.6.1.25 | WP_006044365.1 | -
Phosphoenolpyruvate carboxykinase | ATP + Oxaloacetate => ADP + CO2 + Phosphoenolpyruvate | cytosol | 4.1.1.49 | pckA [WP_006044199_1] | -

Genes: WP_006044706.1, WP_006044365.1, pckA

Subsystem: Anaplerotic Reactions